# Cagra.5641s0055 targets

Organism: Capsella grandiflora
Source: PlantRegMap
Method: promoter motif matches that lie in conserved elements or pass the FunTFBS conservation filter

Targets with a functional binding site (FunTFBS) (39):
Cagra.0998s0011, Cagra.0897s0062, Cagra.2515s0057, Cagra.1725s0075, Cagra.0003s0022, Cagra.7286s0010, Cagra.6594s0009, Cagra.7286s0011, Cagra.5323s0005, Cagra.1078s0006, Cagra.3501s0064, Cagra.0993s0074, Cagra.0301s0042, Cagra.0712s0021, Cagra.0342s0022, Cagra.2418s0019, Cagra.0380s0030, Cagra.3527s0002, Cagra.0787s0002, Cagra.3126s0020, Cagra.3055s0007, Cagra.2771s0011, Cagra.0239s0010, Cagra.2438s0004, Cagra.4396s0073,
Cagra.0342s0037, Cagra.4553s0003, Cagra.17108s0002, Cagra.1981s0004, Cagra.0239s0011, Cagra.5323s0004, Cagra.3706s0009, Cagra.1398s0030, Cagra.1725s0074, Cagra.2641s0016, Cagra.0483s0088, Cagra.0062s0030, Cagra.0096s0014, Cagra.4923s0007

Targets with a motif in a conserved element (221):
Cagra.2460s0029, Cagra.11598s0007, Cagra.5120s0001, Cagra.0147s0010, Cagra.2306s0005, Cagra.2637s0004, Cagra.0228s0011, Cagra.0402s0010, Cagra.0897s0015, Cagra.1372s0005, Cagra.0277s0014, Cagra.4006s0037, Cagra.3631s0010, Cagra.18121s0015, Cagra.5588s0003, Cagra.8996s0015, Cagra.3501s0110, Cagra.0686s0073, Cagra.0050s0090, Cagra.0301s0017, Cagra.12501s0002, Cagra.0568s0112, Cagra.4395s0113, Cagra.1508s0175, Cagra.1968s0117,
Cagra.0612s0024, Cagra.4395s0135, Cagra.0562s0052, Cagra.3527s0021, Cagra.1508s0138, Cagra.5120s0013, Cagra.0534s0052, Cagra.0578s0020, Cagra.0094s0010, Cagra.0666s0024, Cagra.5996s0002, Cagra.3631s0011, Cagra.0248s0128, Cagra.1725s0013, Cagra.7094s0024, Cagra.1365s0017, Cagra.0110s0002, Cagra.1968s0151, Cagra.0891s0004, Cagra.0448s0034, Cagra.2848s0023, Cagra.1361s0009, Cagra.0686s0026, Cagra.0914s0003, Cagra.0139s0004,
Cagra.0914s0004, Cagra.0342s0031, Cagra.4694s0004, Cagra.0334s0006, Cagra.4237s0016, Cagra.0381s0004, Cagra.2240s0009, Cagra.0534s0047, Cagra.4006s0020, Cagra.2961s0009, Cagra.0202s0045, Cagra.0891s0043, Cagra.4849s0012, Cagra.0084s0022, Cagra.0562s0044, Cagra.3262s0002, Cagra.1968s0010, Cagra.0149s0008, Cagra.6943s0030, Cagra.0542s0031, Cagra.4082s0017, Cagra.0259s0010, Cagra.0050s0124, Cagra.16771s0008, Cagra.0239s0020,
Cagra.5070s0009, Cagra.6664s0008, Cagra.2337s0002, Cagra.0664s0067, Cagra.0578s0081, Cagra.0925s0024, Cagra.1194s0033, Cagra.7053s0011, Cagra.0228s0010, Cagra.0096s0074, Cagra.5414s0053, Cagra.0077s0017, Cagra.2925s0029, Cagra.0897s0016, Cagra.5133s0002, Cagra.0897s0086, Cagra.2460s0030, Cagra.0551s0009, Cagra.0228s0054, Cagra.0050s0042, Cagra.0612s0017, Cagra.1365s0001, Cagra.2925s0045, Cagra.2623s0008, Cagra.1626s0004,
Cagra.5414s0052, Cagra.2453s0002, Cagra.1225s0102, Cagra.3373s0053, Cagra.0952s0008, Cagra.6254s0012, Cagra.20132s0009, Cagra.1036s0072, Cagra.6994s0002, Cagra.1301s0004, Cagra.1508s0174, Cagra.3807s0052, Cagra.1262s0004, Cagra.0925s0025, Cagra.1508s0024, Cagra.5961s0006, Cagra.0334s0005, Cagra.1365s0002, Cagra.0133s0022, Cagra.4909s0040, Cagra.0202s0062, Cagra.11598s0006, Cagra.0202s0061, Cagra.0834s0006, Cagra.1226s0061,
Cagra.0917s0070, Cagra.2519s0030, Cagra.1195s0021, Cagra.3285s0007, Cagra.8024s0008, Cagra.4003s0039, Cagra.6664s0007, Cagra.0389s0001, Cagra.2481s0007, Cagra.5862s0017, Cagra.0887s0005, Cagra.1508s0051, Cagra.2098s0068, Cagra.0301s0014, Cagra.0239s0053, Cagra.1981s0023, Cagra.3467s0045, Cagra.25489s0003, Cagra.0594s0008, Cagra.11598s0002, Cagra.0277s0015, Cagra.4031s0017, Cagra.0430s0057, Cagra.0914s0009, Cagra.0534s0048,
Cagra.1225s0032, Cagra.1211s0014, Cagra.0448s0039, Cagra.2117s0065, Cagra.0430s0059, Cagra.2315s0009, Cagra.0799s0094, Cagra.4243s0024, Cagra.0448s0035, Cagra.1508s0173, Cagra.3467s0017, Cagra.10175s0001, Cagra.0891s0030, Cagra.2350s0019, Cagra.0114s0047, Cagra.8346s0008, Cagra.0876s0019, Cagra.3793s0015, Cagra.1504s0068, Cagra.1968s0137, Cagra.1225s0128, Cagra.0686s0006, Cagra.1655s0056, Cagra.1361s0008, Cagra.0736s0009,
Cagra.3823s0023, Cagra.1961s0013, Cagra.0567s0014, Cagra.0824s0076, Cagra.1671s0164, Cagra.1508s0052, Cagra.2240s0010, Cagra.0086s0038, Cagra.1508s0013, Cagra.0430s0056, Cagra.0430s0058, Cagra.0891s0042, Cagra.0133s0057, Cagra.0050s0114, Cagra.3501s0073, Cagra.6372s0003, Cagra.2515s0033, Cagra.3807s0001, Cagra.0342s0003, Cagra.2240s0021, Cagra.0202s0036, Cagra.9757s0008, Cagra.5742s0014, Cagra.6942s0012, Cagra.0844s0002,
Cagra.4153s0010, Cagra.2117s0005, Cagra.1225s0118, Cagra.0753s0013, Cagra.2623s0009, Cagra.2552s0014, Cagra.2240s0020, Cagra.4003s0013, Cagra.2315s0008, Cagra.3346s0021, Cagra.5742s0007, Cagra.1062s0047, Cagra.0114s0063, Cagra.0666s0025, Cagra.6420s0003, Cagra.0114s0076, Cagra.0664s0018, Cagra.0077s0006, Cagra.2991s0004, Cagra.0239s0022, Cagra.0050s0125
